Clusters of the STRING functional association network
Organism: Oryza meridionalis
Each line gives the genes, then the name.

A0A0E0BYN6, A0A0E0D5S7, A0A0E0D9I5, A0A0E0DLM2, A0A0E0DPT1, A0A0E0DX87, A0A0E0ED71, A0A0E0F2Y2, A0A0E0F6J3, A0A0E0F8P9 -> Long-chain fatty acid-CoA ligase activity, and Acyl chain remodeling of DAG and TAG
A0A0E0BYN6, A0A0E0D5S7, A0A0E0ED71, A0A0E0F2Y2, A0A0E0F6J3 -> Acyl chain remodeling of DAG and TAG, and Very long-chain fatty acid-CoA ligase activity
A0A0E0BWP2, A0A0E0C157, A0A0E0EJX2, A0A0E0F2X6, A0A0E0FCZ9 -> Mixed, incl. Promoter-specific chromatin binding, and Protein of unknown function (DUF295)
A0A0E0D9I5, A0A0E0DLM2, A0A0E0DPT1, A0A0E0DX87, A0A0E0F8P9 -> Long-chain fatty acid-CoA ligase activity
A0A0E0CB42, A0A0E0CFI2, A0A0E0CQM3, A0A0E0D1V0, A0A0E0D285, A0A0E0DDA0, A0A0E0DWP9, A0A0E0E3F6, A0A0E0E8P4, A0A0E0EIY7, A0A0E0F8B6 -> Acyl-ACP thioesterase, and Acyl-[acyl-carrier-protein] desaturase activity
A0A0E0CFI2, A0A0E0D1V0, A0A0E0D285, A0A0E0DWP9, A0A0E0E3F6 -> Acyl-ATP thioesterase, and Enoyl-[acyl-carrier-protein] reductase (NADH)
A0A0E0C2W8, A0A0E0C450, A0A0E0CDA6, A0A0E0CDA7, A0A0E0CGZ9, A0A0E0CJQ4, A0A0E0CKB6, A0A0E0CSU8, A0A0E0CU14, A0A0E0D1M6, A0A0E0D2N1, A0A0E0D7A7, A0A0E0DAA9, A0A0E0DBQ8, A0A0E0DGA4, A0A0E0E1L4, A0A0E0E247, A0A0E0E2E3, A0A0E0E2R5, A0A0E0E2R6, A0A0E0E2R8, A0A0E0E2R9, A0A0E0E3C8, A0A0E0E432, A0A0E0E5T3, A0A0E0E6X2, A0A0E0EBP0, A0A0E0EBP1, A0A0E0EBP3, A0A0E0EBU8, A0A0E0EF07, A0A0E0EG71, A0A0E0EHN1, A0A0E0EI38, A0A0E0EI52, A0A0E0EPZ5, A0A0E0EQ02, A0A0E0ERY5, A0A0E0ERY6, A0A0E0EY60, A0A0E0EZU9, A0A0E0F3C1, A0A0E0F4Q1, A0A0E0F5Z0, A0A0E0F6N1, A0A0E0FB07 -> Mixed, incl. Lignin biosynthetic process, and Berberine/berberine-like
A0A0E0C2W8, A0A0E0C450, A0A0E0CDA6, A0A0E0CDA7, A0A0E0CGZ9, A0A0E0CJQ4, A0A0E0CKB6, A0A0E0CSU8, A0A0E0CU14, A0A0E0D2N1, A0A0E0D7A7, A0A0E0DAA9, A0A0E0DBQ8, A0A0E0DGA4, A0A0E0E1L4, A0A0E0E247, A0A0E0E2E3, A0A0E0E2R5, A0A0E0E2R6, A0A0E0E2R8, A0A0E0E2R9, A0A0E0E3C8, A0A0E0E432, A0A0E0E5T3, A0A0E0E6X2, A0A0E0EG71, A0A0E0EHN1, A0A0E0EI38, A0A0E0EI52, A0A0E0EPZ5, A0A0E0EQ02, A0A0E0ERY5, A0A0E0ERY6, A0A0E0EY60, A0A0E0EZU9, A0A0E0F3C1, A0A0E0F4Q1, A0A0E0F5Z0, A0A0E0F6N1, A0A0E0FB07 -> Mixed, incl. Lignin biosynthetic process, and Berberine/berberine-like
A0A0E0CDA6, A0A0E0CGZ9, A0A0E0CKB6, A0A0E0CU14, A0A0E0D7A7, A0A0E0DAA9, A0A0E0E1L4, A0A0E0E2E3, A0A0E0E2R5, A0A0E0E2R6, A0A0E0E2R8, A0A0E0E2R9, A0A0E0E5T3, A0A0E0EG71, A0A0E0EI52, A0A0E0ERY5, A0A0E0ERY6, A0A0E0F3C1, A0A0E0F4Q1 -> Mixed, incl. Berberine/berberine-like, and Cinnamyl alcohol dehydrogenase-like
A0A0E0CGZ9, A0A0E0CKB6, A0A0E0CU14, A0A0E0D7A7, A0A0E0E1L4, A0A0E0E2E3, A0A0E0E2R5, A0A0E0E2R6, A0A0E0E2R8, A0A0E0EG71, A0A0E0EI52, A0A0E0ERY6, A0A0E0F4Q1 -> Mixed, incl. Berberine/berberine-like, and Cinnamyl alcohol dehydrogenase-like
A0A0E0CGZ9, A0A0E0CU14, A0A0E0E1L4, A0A0E0E2E3, A0A0E0E2R5, A0A0E0EG71, A0A0E0EI52 -> Mixed, incl. Berberine/berberine-like, and Secretory peroxidase
A0A0E0C297, A0A0E0DVX7, A0A0E0EF83, A0A0E0EJ47, A0A0E0EMM3, A0A0E0EU96, A0A0E0F254, A0A0E0F7C8, A0A0E0FBW7, A0A0E0FDL2 -> Mixed, incl. Potassium transport, and FBD
A0A0E0EJ47, A0A0E0EMM3, A0A0E0F254, A0A0E0FBW7, A0A0E0FDL2 -> Mixed, incl. Potassium transport, and FBD
A0A0E0C2W8, A0A0E0C450, A0A0E0CSU8, A0A0E0D2N1, A0A0E0DBQ8, A0A0E0DGA4, A0A0E0E247, A0A0E0E3C8, A0A0E0EI38, A0A0E0EPZ5, A0A0E0EQ02, A0A0E0EY60, A0A0E0EZU9, A0A0E0F6N1, A0A0E0FB07 -> Mixed, incl. Caffeate O-methyltransferase activity, and cinnamoyl-CoA reductase activity
A0A0E0C450, A0A0E0CSU8, A0A0E0DBQ8, A0A0E0E3C8, A0A0E0EPZ5, A0A0E0EY60, A0A0E0EZU9 -> Mixed, incl. cinnamoyl-CoA reductase activity, and Sinapyl alcohol dehydrogenase activity
A0A0E0C2W8, A0A0E0D2N1, A0A0E0DGA4, A0A0E0E247, A0A0E0EI38, A0A0E0F6N1, A0A0E0FB07 -> Mixed, incl. Caffeate O-methyltransferase activity, and 4-coumarate-CoA ligase activity
A0A0E0BWH8, A0A0E0BXQ3, A0A0E0CGV2, A0A0E0ENQ4, A0A0E0EYP1, A0A0E0F9A2 -> Mixed, incl. F-box associated domain, and E3 ubiquitin-protein ligase PUB22/23/24-like
A0A0E0CFM8, A0A0E0CRP8, A0A0E0E469, A0A0E0EQZ7, A0A0E0FB40 -> Mixed, incl. Serotonin metabolic process, and Acetylserotonin O-methyltransferase activity
A0A0E0C297, A0A0E0DVX7, A0A0E0EF83, A0A0E0EU96, A0A0E0F7C8 -> Mixed, incl. Protein of unknown function DUF6598, and Protein of unknown function DUF594
A0A0E0CQA5, A0A0E0D0U4, A0A0E0DF93, A0A0E0DTK3, A0A0E0ESZ0 -> (+)-Abscisic acid 8-hydroxylase activity, and Zeatin biosynthesis
A0A0E0C0N7, A0A0E0C1D4, A0A0E0C1R2, A0A0E0C1X1, A0A0E0C3C6, A0A0E0CD39, A0A0E0CEM3, A0A0E0CI07, A0A0E0CLR3, A0A0E0CPH3, A0A0E0CPU5, A0A0E0CU54, A0A0E0CXA5, A0A0E0CYB3, A0A0E0D318, A0A0E0D444, A0A0E0D4R2, A0A0E0D5L1, A0A0E0D5Q2, A0A0E0D8S3, A0A0E0DBZ4, A0A0E0DDR4, A0A0E0DJ92, A0A0E0DJI6, A0A0E0DPT6, A0A0E0DV01, A0A0E0DVX5, A0A0E0DXT6, A0A0E0E2T8, A0A0E0E4L6, A0A0E0E4V0, A0A0E0E7Z8, A0A0E0EA73, A0A0E0ECE5, A0A0E0ECX4, A0A0E0EDH9, A0A0E0EQY7, A0A0E0ET34, A0A0E0EWK2, A0A0E0F307, A0A0E0F381, A0A0E0F4A7, A0A0E0F6K2, A0A0E0FA03, A0A0E0FAL5, A0A0E0FDD9, A0A0E0FE05, A0A0E0FE40 -> Mostly uncharacterized, incl. Legume lectin domain, and Pollen allergen Lol p2
A0A0E0C1D4, A0A0E0C1R2, A0A0E0C3C6, A0A0E0CD39, A0A0E0CEM3, A0A0E0CI07, A0A0E0CLR3, A0A0E0CPH3, A0A0E0CPU5, A0A0E0CU54, A0A0E0CXA5, A0A0E0D318, A0A0E0D444, A0A0E0D4R2, A0A0E0D5L1, A0A0E0D5Q2, A0A0E0D8S3, A0A0E0DBZ4, A0A0E0DDR4, A0A0E0DJ92, A0A0E0DJI6, A0A0E0DV01, A0A0E0DVX5, A0A0E0DXT6, A0A0E0E2T8, A0A0E0E4V0, A0A0E0ECE5, A0A0E0ECX4, A0A0E0EDH9, A0A0E0EQY7, A0A0E0ET34, A0A0E0F381, A0A0E0F4A7, A0A0E0F6K2, A0A0E0FA03, A0A0E0FE40 -> Mostly uncharacterized, incl. Universal stress protein family, and Cellular process involved in reproduction in multicellular organism
A0A0E0C3C6, A0A0E0CD39, A0A0E0CEM3, A0A0E0CPH3, A0A0E0CPU5, A0A0E0CU54, A0A0E0CXA5, A0A0E0D444, A0A0E0D4R2, A0A0E0D5Q2, A0A0E0D8S3, A0A0E0DBZ4, A0A0E0DDR4, A0A0E0DJ92, A0A0E0DJI6, A0A0E0DV01, A0A0E0DVX5, A0A0E0DXT6, A0A0E0E2T8, A0A0E0E4V0, A0A0E0ECE5, A0A0E0ECX4, A0A0E0EDH9, A0A0E0F381, A0A0E0F4A7, A0A0E0F6K2 -> Mostly uncharacterized, incl. Protodermal factor 1, and FLC EXPRESSOR/FLX-like
A0A0E0BXM9, A0A0E0C1Q4, A0A0E0C2I4, A0A0E0C2K0, A0A0E0C3G3, A0A0E0C4N8, A0A0E0C6F1, A0A0E0C702, A0A0E0C9H8, A0A0E0CAD5, A0A0E0CAP7, A0A0E0CEP6, A0A0E0CIR8, A0A0E0CKX8, A0A0E0CLD9, A0A0E0CLU9, A0A0E0CPZ7, A0A0E0CRT3, A0A0E0CSS4, A0A0E0CWH1, A0A0E0CY81, A0A0E0CZ62, A0A0E0CZV4, A0A0E0D164, A0A0E0D1L1, A0A0E0D1V8, A0A0E0D232, A0A0E0D2C0, A0A0E0D5V8, A0A0E0D988, A0A0E0DD98, A0A0E0DGJ3, A0A0E0DHR8, A0A0E0DT35, A0A0E0DWY1, A0A0E0E0P2, A0A0E0E692, A0A0E0E9G7, A0A0E0E9T1, A0A0E0EA27, A0A0E0EA86, A0A0E0EBS3, A0A0E0EBW1, A0A0E0EK67, A0A0E0ELS5, A0A0E0EM38, A0A0E0EM90, A0A0E0EQA7, A0A0E0EXL3, A0A0E0EZP9, A0A0E0F1X3, A0A0E0F4Z5, A0A0E0F5D7, A0A0E0F602, A0A0E0F6W3, A0A0E0F7Y3, A0A0E0FAF2 -> Mostly uncharacterized, incl. Protein OCTOPUS-like, and Protein NDR1-like
A0A0E0BXM9, A0A0E0C1Q4, A0A0E0C2I4, A0A0E0C2K0, A0A0E0C3G3, A0A0E0C4N8, A0A0E0C6F1, A0A0E0C702, A0A0E0C9H8, A0A0E0CAD5, A0A0E0CAP7, A0A0E0CIR8, A0A0E0CLD9, A0A0E0CLU9, A0A0E0CPZ7, A0A0E0CRT3, A0A0E0CSS4, A0A0E0CWH1, A0A0E0CY81, A0A0E0CZ62, A0A0E0D164, A0A0E0D1L1, A0A0E0D1V8, A0A0E0D232, A0A0E0D2C0, A0A0E0D5V8, A0A0E0D988, A0A0E0DD98, A0A0E0DGJ3, A0A0E0DHR8, A0A0E0DT35, A0A0E0DWY1, A0A0E0E0P2, A0A0E0E692, A0A0E0E9G7, A0A0E0E9T1, A0A0E0EA86, A0A0E0EBS3, A0A0E0EBW1, A0A0E0EK67, A0A0E0ELS5, A0A0E0EM38, A0A0E0EM90, A0A0E0EQA7, A0A0E0EXL3, A0A0E0F1X3, A0A0E0F4Z5, A0A0E0F5D7, A0A0E0F602, A0A0E0F6W3, A0A0E0F7Y3 -> Mostly uncharacterized, incl. Protein OCTOPUS-like, and Protein NDR1-like
A0A0E0BXM9, A0A0E0C2I4, A0A0E0C2K0, A0A0E0C3G3, A0A0E0C4N8, A0A0E0C6F1, A0A0E0C702, A0A0E0C9H8, A0A0E0CLD9, A0A0E0CLU9, A0A0E0CPZ7, A0A0E0CRT3, A0A0E0CSS4, A0A0E0CWH1, A0A0E0CY81, A0A0E0CZ62, A0A0E0D164, A0A0E0D1L1, A0A0E0D232, A0A0E0D2C0, A0A0E0D5V8, A0A0E0D988, A0A0E0DD98, A0A0E0DGJ3, A0A0E0DHR8, A0A0E0DT35, A0A0E0DWY1, A0A0E0E0P2, A0A0E0E692, A0A0E0E9T1, A0A0E0EA86, A0A0E0EBS3, A0A0E0EBW1, A0A0E0ELS5, A0A0E0EM90, A0A0E0EQA7, A0A0E0EXL3, A0A0E0F4Z5, A0A0E0F5D7, A0A0E0F602, A0A0E0F7Y3 -> Mostly uncharacterized, incl. Protein OCTOPUS-like, and Cortical microtubule
A0A0E0BXM9, A0A0E0C3G3, A0A0E0C4N8, A0A0E0C6F1, A0A0E0C702, A0A0E0C9H8, A0A0E0CLU9, A0A0E0CPZ7, A0A0E0CRT3, A0A0E0CSS4, A0A0E0CWH1, A0A0E0CY81, A0A0E0CZ62, A0A0E0D164, A0A0E0D1L1, A0A0E0D232, A0A0E0D2C0, A0A0E0DD98, A0A0E0DGJ3, A0A0E0DHR8, A0A0E0DT35, A0A0E0E692, A0A0E0E9T1, A0A0E0EBS3, A0A0E0EBW1, A0A0E0ELS5, A0A0E0EM90, A0A0E0EQA7, A0A0E0EXL3, A0A0E0F5D7, A0A0E0F602 -> Mostly uncharacterized, incl. Protein OCTOPUS-like, and Cortical microtubule
A0A0E0BXM9, A0A0E0C3G3, A0A0E0C4N8, A0A0E0C702, A0A0E0C9H8, A0A0E0CLU9, A0A0E0CPZ7, A0A0E0CRT3, A0A0E0CSS4, A0A0E0CWH1, A0A0E0CY81, A0A0E0CZ62, A0A0E0D1L1, A0A0E0D232, A0A0E0DD98, A0A0E0DHR8, A0A0E0DT35, A0A0E0E692, A0A0E0E9T1, A0A0E0EBS3, A0A0E0EBW1, A0A0E0EXL3, A0A0E0F602 -> Mostly uncharacterized, incl. Protein OCTOPUS-like, and Cellular sodium ion homeostasis
A0A0E0C3C6, A0A0E0CEM3, A0A0E0CPH3, A0A0E0CPU5, A0A0E0CU54, A0A0E0D444, A0A0E0D4R2, A0A0E0D5Q2, A0A0E0D8S3, A0A0E0DDR4, A0A0E0DJ92, A0A0E0DJI6, A0A0E0DV01, A0A0E0DVX5, A0A0E0DXT6, A0A0E0E2T8, A0A0E0ECE5, A0A0E0EDH9, A0A0E0F381 -> Mostly uncharacterized, incl. Protodermal factor 1, and FLC EXPRESSOR/FLX-like
A0A0E0C3G3, A0A0E0C702, A0A0E0CLU9, A0A0E0CPZ7, A0A0E0CRT3, A0A0E0CWH1, A0A0E0CY81, A0A0E0D1L1, A0A0E0D232, A0A0E0DHR8, A0A0E0DT35, A0A0E0E9T1, A0A0E0EBS3, A0A0E0EBW1, A0A0E0EXL3, A0A0E0F602 -> Mixed, incl. Protein OCTOPUS-like, and Cellular sodium ion homeostasis
A0A0E0C3G3, A0A0E0CRT3, A0A0E0CWH1, A0A0E0D232, A0A0E0E9T1, A0A0E0EBW1 -> Mixed, incl. Cellular sodium ion homeostasis, and Protein OCTOPUS-like
A0A0E0C3C6, A0A0E0CEM3, A0A0E0CPU5, A0A0E0CU54, A0A0E0DJ92, A0A0E0DV01, A0A0E0ECE5 -> Mixed, incl. Lysin motif, and Legume lectin, beta chain, Mn/Ca-binding site
A0A0E0C702, A0A0E0CY81, A0A0E0DT35, A0A0E0EBS3, A0A0E0EXL3 -> Mixed, incl. Syntaxin 6, N-terminal, and FAR1 DNA binding domain
A0A0E0C6F1, A0A0E0D164, A0A0E0D2C0, A0A0E0ELS5, A0A0E0EQA7 -> Mixed, incl. Zinc finger protein ZAT1/4/9, and mRNA base-pairing post-transcriptional repressor activity
A0A0E0C2I4, A0A0E0C2K0, A0A0E0CLD9, A0A0E0D5V8, A0A0E0D988, A0A0E0E0P2, A0A0E0F4Z5, A0A0E0F7Y3 -> Mixed, incl. FCS-Like Zinc finger 17/18, and Protein of unknown function DUF863, plant
A0A0E0CAP7, A0A0E0CIR8, A0A0E0E9G7, A0A0E0EK67, A0A0E0F6W3 -> Mixed, incl. 5-adenylylsulfate reductase-like 4/6, and Protein DCL-like
A0A0E0C1B6, A0A0E0CBX8, A0A0E0DPK5, A0A0E0DPZ3, A0A0E0EDZ0 -> DDE transposase sub-family, and Zinc finger, BED-type
A0A0E0BYV6, A0A0E0CPZ9, A0A0E0DAR8, A0A0E0EB72, A0A0E0FC00 -> Mixed, incl. Domain of unknown function DUF4050, and VAN3-binding protein
A0A0E0CL32, A0A0E0D394, A0A0E0F6L5, A0A0E0F8G5, A0A0E0FBP6 -> Mixed, incl. MCAfunc domain, and Proline-rich receptor-like protein kinase PERK1-13-like
A0A0E0BYY1, A0A0E0BZT8, A0A0E0C2D1, A0A0E0C3M3, A0A0E0C5L4, A0A0E0C5W6, A0A0E0C6R1, A0A0E0C781, A0A0E0C8V4, A0A0E0C947, A0A0E0CCV1, A0A0E0CCW8, A0A0E0CHB4, A0A0E0CHD3, A0A0E0CJ97, A0A0E0CJA9, A0A0E0CP12, A0A0E0CRJ7, A0A0E0CT49, A0A0E0D311, A0A0E0D3J0, A0A0E0D9D3, A0A0E0DC94, A0A0E0DD59, A0A0E0DEU9, A0A0E0DEW6, A0A0E0DJ52, A0A0E0DN57, A0A0E0DN58, A0A0E0DRD8, A0A0E0E150, A0A0E0E7Q9, A0A0E0EAQ5, A0A0E0ECR4, A0A0E0EFB0, A0A0E0EFC7, A0A0E0EFD1, A0A0E0EFD3, A0A0E0EFF0, A0A0E0EFF1, A0A0E0EFF9, A0A0E0EK25, A0A0E0EKL7, A0A0E0EQ18, A0A0E0ERE6, A0A0E0EWQ7, A0A0E0EWQ8, A0A0E0EWX5, A0A0E0EYM9, A0A0E0F004, A0A0E0F4G4, A0A0E0F4M0, A0A0E0F704, A0A0E0F8N5, A0A0E0FCI3, A0A0E0FD54, A0A0E0FDG1 -> Mixed, incl. NB-ARC domain, and Plant protein of unknown function
